Organism: Rattus norvegicus (translated from human by orthology)
Evidence: text mining, prediction, high-throughput screens or automatic expansion of pathway diagrams; not curated as such by hand

Text-mined or predicted regulation:
1. Transcription factors without a cited paper, each regulates transcription of [this gene product]: A0A8I5ZMQ8, A6KC47, Esr1, Ets1, Fos, Foxa1, Gata2, Gata3, Hnf4a, Mitf, Tfap2c, Tp53 [PAZAR, DoRothEA confidence D]; Pou2f1 [RegNetwork, TRED, DoRothEA confidence D]

Target: A6HC57
Identifier: A6HC57